# Cellular respiration > oxidative phosphorylation > cytochrome c reductase complex > component cytochrome b

Organism: Hordeum vulgare
Source: MapMan bin assignment (PLAZA 5.0)

Genes assigned to this bin (7):
- Horvu_MOREX_1H01G059500
- Horvu_MOREX_3H01G260800
- Horvu_MOREX_5H01G419900
- Horvu_MOREX_7H01G263200
- Horvu_MOREX_Un01G033100
- Horvu_MOREX_Un01G049000
- Horvu_MOREX_Un01G060900

Identifier: 2.4.3.1
Parent bin: Cellular respiration > oxidative phosphorylation > cytochrome c reductase complex
